# Pantothenate and CoA biosynthesis - Serratia ureilytica
KEGG pathway suri00770
Organism: Serratia ureilytica (Prokaryotes > Bacteria > Enterobacteria > Serratia)
Projected from a reference pathway through KEGG orthologs, so not all of it need apply to this organism.
Class: Metabolism > Metabolism of cofactors and vitamins

Pantothenate biosynthesis, valine/L-aspartate => pantothenate (module M00119, complete in this genome)
Step 1: L-Valine <=> 3-Methyl-2-oxobutanoic acid. L-Valine + 2-Oxoglutarate <=> 3-Methyl-2-oxobutanoic acid + L-Glutamate (R01214, EC 2.6.1.42). Catalysed by branched-chain amino acid aminotransferase: J0X03_00600.
Step 2: 3-Methyl-2-oxobutanoic acid => 2-Dehydropantoate. 5,10-Methylenetetrahydrofolate + 3-Methyl-2-oxobutanoic acid + H2O <=> Tetrahydrofolate + 2-Dehydropantoate (R01226, EC 2.1.2.11). Catalysed by 3-methyl-2-oxobutanoate hydroxymethyltransferase: panB (J0X03_03405).
Step 3: 2-Dehydropantoate <=> (R)-Pantoate. (R)-Pantoate + NADP+ <=> 2-Dehydropantoate + NADPH + H+ (R02472, EC 1.1.1.169). Catalysed by 2-dehydropantoate 2-reductase: J0X03_07850, panE (J0X03_18795).
Step 4: New starting compound: L-Aspartate => beta-Alanine. L-Aspartate <=> beta-Alanine + CO2 (R00489, EC 4.1.1.11). Catalysed by aspartate 1-decarboxylase: panD (J0X03_03395).
Step 5: (R)-Pantoate + beta-Alanine => Pantothenate. ATP + (R)-Pantoate + beta-Alanine <=> AMP + Diphosphate + Pantothenate (R02473, EC 6.3.2.1). Catalysed by pantoate--beta-alanine ligase: panC (J0X03_03400).

Coenzyme A biosynthesis, pantothenate => CoA (module M00120, complete in this genome)
Step 1: Pantothenate => D-4'-Phosphopantothenate. ATP + Pantothenate <=> ADP + D-4'-Phosphopantothenate (R03018, EC 2.7.1.33). Catalysed by type I pantothenate kinase: coaA (J0X03_22685).
Step 2: D-4'-Phosphopantothenate => (R)-4'-Phosphopantothenoyl-L-cysteine. CTP + D-4'-Phosphopantothenate + L-Cysteine <=> CMP + Diphosphate + (R)-4'-Phosphopantothenoyl-L-cysteine (R04231, EC 6.3.2.5). Catalysed by phosphopantothenoylcysteine decarboxylase / phosphopantothenate---cysteine ligase: coaBC (J0X03_00145).
Step 3: (R)-4'-Phosphopantothenoyl-L-cysteine => Pantetheine 4'-phosphate. (R)-4'-Phosphopantothenoyl-L-cysteine <=> Pantetheine 4'-phosphate + CO2 (R03269, EC 4.1.1.36). Catalysed by phosphopantothenoylcysteine decarboxylase / phosphopantothenate---cysteine ligase: coaBC.
Step 4: Pantetheine 4'-phosphate <=> Dephospho-CoA. ATP + Pantetheine 4'-phosphate <=> Diphosphate + Dephospho-CoA (R03035, EC 2.7.7.3). Catalysed by pantetheine-phosphate adenylyltransferase: coaD (J0X03_00170).
Step 5: Dephospho-CoA => CoA. ATP + Dephospho-CoA <=> ADP + CoA (R00130, EC 2.7.1.24). Catalysed by dephospho-CoA kinase: coaE (J0X03_20315).

Further reactions
  Pantetheine 4'-phosphate <=> Dephospho-CoA. Dephospho-CoA + H2O <=> Pantetheine 4'-phosphate + AMP (R03036, EC 3.6.1.9). Catalysed by nucleoside triphosphate diphosphatase: mazG (J0X03_20215).
  CoA + Apo-[acyl-carrier protein] => Acyl-carrier protein + Adenosine 3',5'-bisphosphate. CoA + Apo-[acyl-carrier protein] <=> Adenosine 3',5'-bisphosphate + Acyl-carrier protein (R01625, EC 2.7.8.7). Catalysed by holo-[acyl-carrier protein] synthase: J0X03_05080; enterobactin synthetase component D / holo-[acyl-carrier protein] synthase: J0X03_07910.
  Acyl-carrier protein => Pantetheine 4'-phosphate + Apo-[acyl-carrier protein]. Acyl-carrier protein + H2O <=> Pantetheine 4'-phosphate + Apo-[acyl-carrier protein] (R01623, EC 3.1.4.14). Catalysed by acyl carrier protein phosphodiesterase: J0X03_18890.
  Pyruvate => (S)-2-Acetolactate. (S)-2-Acetolactate + CO2 <=> 2 Pyruvate (R00226, EC 2.2.1.6). Catalysed by acetolactate synthase I/II/III large subunit: J0X03_00590, J0X03_03580, alsS (J0X03_06280), ilvI (J0X03_20445), ilvB (J0X03_20525); acetolactate synthase I/III small subunit: ilvN (J0X03_20440), ilvN (J0X03_20530); acetolactate synthase II small subunit: ilvM (J0X03_00595).
  (S)-2-Acetolactate => (R)-2,3-Dihydroxy-3-methylbutanoate. (R)-2,3-Dihydroxy-3-methylbutanoate + NADP+ <=> (S)-2-Acetolactate + NADPH + H+ (R04439, EC 1.1.1.86). Catalysed by ketol-acid reductoisomerase: ilvC (J0X03_00635).
  (R)-2,3-Dihydroxy-3-methylbutanoate => 3-Methyl-2-oxobutanoic acid. (R)-2,3-Dihydroxy-3-methylbutanoate <=> 3-Methyl-2-oxobutanoic acid + H2O (R04441, EC 4.2.1.9). Catalysed by dihydroxy-acid dehydratase: ilvD (J0X03_00605).
  3-Ureidopropionate => beta-Alanine. 3-Ureidopropionate + H2O <=> beta-Alanine + CO2 + Ammonia (R00905, EC 3.5.1.6). Catalysed by beta-ureidopropionase / N-carbamoyl-L-amino-acid hydrolase: J0X03_11215.
  Pantetheine => Pantetheine 4'-phosphate. ATP + Pantetheine <=> ADP + Pantetheine 4'-phosphate (R02971, EC 2.7.1.33). Catalysed by type I pantothenate kinase: coaA.
  N-((R)-Pantothenoyl)-L-cysteine => (R)-4'-Phosphopantothenoyl-L-cysteine. ATP + N-((R)-Pantothenoyl)-L-cysteine <=> ADP + (R)-4'-Phosphopantothenoyl-L-cysteine (R04391, EC 2.7.1.33). Catalysed by type I pantothenate kinase: coaA.

Other genes on the map
  /: holo-[acyl-carrier protein] synthase [EC:6.3.2.14 2.7.8.7]

Modules complete in this genome
  Valine/isoleucine biosynthesis, pyruvate => valine / 2-oxobutanoate => isoleucine (M00019)
  Pantothenate biosynthesis, valine/L-aspartate => pantothenate (M00119)
  Coenzyme A biosynthesis, pantothenate => CoA (M00120)
